phosphatidate metabolism, as a signaling molecule

Organism: Phyllostachys edulis
Source: MosobambooCyc enzyme list, placed on PMN pathways by enzyme name (computationally predicted pathway/genome database)

Reactions in order:
1. a 1,2-diacyl-sn-glycerol 3-diphosphate + H2O => a phosphatidate + phosphate + H+ (EC 3.6.1.75; RXN-11277)
   enzyme: diacylglycerol pyrophosphate phosphatase, encoded by PH02Gene04112, PH02Gene44879, PH02Gene37755, PH02Gene41012, PH02Gene36691, PH02Gene24404, PH02Gene06580, PH02Gene19046, PH02Gene22195, PH02Gene31847
   follows step 5
2. a 1-phosphatidyl-1D-myo-inositol 4,5-bisphosphate + H2O => a 1,2-diacyl-sn-glycerol + D-myo-inositol (1,4,5)-trisphosphate + H+ (EC 3.1.4.11; 3.1.4.11-RXN)
   enzyme: 1-phosphatidylinositol-4,5-bisphosphate phosphodiesterase, encoded by PH02Gene00071, PH02Gene04368, PH02Gene33609, PH02Gene44536, PH02Gene20170, PH02Gene16645, PH02Gene23554, PH02Gene34377, PH02Gene44166
3. ATP + a 1,2-diacyl-sn-glycerol => H+ + a phosphatidate + ADP (EC 2.7.1.107; DIACYLGLYKIN-RXN)
   enzyme: diacylglycerol kinase, encoded by PH02Gene24969, PH02Gene42891, PH02Gene04635, PH02Gene31641, PH02Gene21246, PH02Gene00879, PH02Gene24037, PH02Gene37733, PH02Gene30977, PH02Gene35230, PH02Gene10048, PH02Gene46447, PH02Gene19890, PH02Gene48602, PH02Gene47275, PH02Gene17831, PH02Gene18778
4. a phosphatidylcholine + H2O => a phosphatidate + choline + H+ (EC 3.1.4.4; PHOSCHOL-RXN)
   enzyme: phosphatidylcholine cholineesterase, encoded by PH02Gene13930, PH02Gene13931, PH02Gene08338, PH02Gene21585, PH02Gene21586, PH02Gene27931, PH02Gene28001, PH02Gene23259, PH02Gene27382, PH02Gene04895, PH02Gene20770, PH02Gene31268, PH02Gene05078, PH02Gene30484, PH02Gene30485, PH02Gene25270, PH02Gene44563, PH02Gene44564, PH02Gene05627, PH02Gene43041, PH02Gene00921, PH02Gene29807, PH02Gene29809, PH02Gene41281, PH02Gene26799, PH02Gene26800, PH02Gene10345, PH02Gene26274, PH02Gene33080, PH02Gene37955, PH02Gene10648, PH02Gene33623, PH02Gene33624, PH02Gene36341
5. a phosphatidate + ATP <=> a 1,2-diacyl-sn-glycerol 3-diphosphate + ADP (EC 2.7.4; RXN-13336)
   no enzyme is linked to this step in the database
   follows step 1, 3

Genes (70): PH02Gene04112, PH02Gene44879, PH02Gene37755, PH02Gene41012, PH02Gene36691, PH02Gene24404, PH02Gene06580, PH02Gene19046, PH02Gene22195, PH02Gene31847, PH02Gene00071, PH02Gene04368, PH02Gene33609, PH02Gene44536, PH02Gene20170, PH02Gene16645, PH02Gene23554, PH02Gene34377, PH02Gene44166, PH02Gene24969, PH02Gene42891, PH02Gene04635, PH02Gene31641, PH02Gene21246, PH02Gene00879, PH02Gene24037, PH02Gene37733, PH02Gene30977, PH02Gene35230, PH02Gene10048, PH02Gene46447, PH02Gene19890, PH02Gene48602, PH02Gene47275, PH02Gene17831, PH02Gene18778, PH02Gene13930, PH02Gene13931, PH02Gene08338, PH02Gene21585, PH02Gene21586, PH02Gene27931, PH02Gene28001, PH02Gene23259, PH02Gene27382, PH02Gene04895, PH02Gene20770, PH02Gene31268, PH02Gene05078, PH02Gene30484, PH02Gene30485, PH02Gene25270, PH02Gene44563, PH02Gene44564, PH02Gene05627, PH02Gene43041, PH02Gene00921, PH02Gene29807, PH02Gene29809, PH02Gene41281, PH02Gene26799, PH02Gene26800, PH02Gene10345, PH02Gene26274, PH02Gene33080, PH02Gene37955, PH02Gene10648, PH02Gene33623, PH02Gene33624, PH02Gene36341

Identifier: PWY-7039
Synonyms: PA metabolism
Pathway class: Phospholipid Biosynthesis
Evidence in the reference record: computational

Summary (from the reference record of this pathway):
Phosphatidate (PA) is an intermediate in structural lipid biosynthesis (see phospholipid biosynthesis II and triacylglycerol biosynthesis). PA has also emerged as an important second messenger in plants as it was known for animals. In plants, PA is rapidly and transiently generated in response to a number of biotic (pathogens) and abiotic (such as cold and salt stress) stimulates (reviewed in [PMID 16023886]). Using a so-called differential labeling method, it was shown that there are two pathways, the phospholipase C and diacylglycerol kinase pathway (PLC pathway), and the phospholipase D pathway (PLD pathway), that generate PA as a signaling molecule in response to environmental signals (reviewed in [PMID 19394438]). In the PLC pathway, phosphatidylinositol-4,5-bisphosphate, derived from phosphatidylinositol, is converted to diacylglycerol which is rapidly phosphorylated to PA. In the PLD pathway, PA is directly formed from structural lipid phosphatidylcholine. The two pathways are differentially activated in response to different stimulates [PMID 16023886]. Once formed, PA can be further converted to diacylglycerol pyrophosphate (DGPP) by PA kinase (reviewed in [PMID 16469533]). This is a possible mechanism in PA attenuation. Interestingly, mammals do not seem to have PA kinase activity.
